A KEGG organism pathway
Organism: Ferrigenium straubiae (Prokaryotes > Bacteria > Betaproteobacteria > Ferrigenium)
Projected from a reference pathway through KEGG orthologs, so not all of it need apply to this organism.
Only part of this genome's gene assignments is listed here.

Reactions
  NAD+ <=> NADP+. NADPH + NAD+ + H+ <=> NADP+ + NADH + H+ (R13176, EC 7.1.1.1). Catalysed by proton-translocating NAD(P)+ transhydrogenase subunit beta: pntB (ACRRNM_00815).

The pathway described above: Nicotinate and nicotinamide metabolism - Ferrigenium straubiae
KEGG pathway fst00760
Class: Metabolism > Metabolism of cofactors and vitamins
